Organism: Swingsia samuiensis AH83, genome GCF_006542355.1 (Alphaproteobacteria); 1 of 1 orthologous groups of one pathway present.

- Eda, 2-keto-3-deoxy-6-phosphogluconate aldolase (COG0800; EC 4.1.2.14): E3D00_RS07085 (WP_141461214.1, 207 aa)

Pathway or system: Entner-Doudoroff pathway.
